Arginine biosynthesis - Pelolinea submarina
KEGG pathway psub00220
Organism: Pelolinea submarina (Prokaryotes > Bacteria > Chloroflexota > Pelolinea)
Genes are placed on KEGG's reference pathway by orthology. The organism may not use every step.
Class: Metabolism > Amino acid metabolism

## Arginine biosynthesis, ornithine => arginine (module M00844, complete in this genome)
1) Carbamoyl phosphate + L-Ornithine => L-Citrulline. Carbamoyl phosphate + L-Ornithine <=> Orthophosphate + L-Citrulline (R01398, EC 2.1.3.3). Catalysed by ornithine carbamoyltransferase: Pelsub_P1809.
2) L-Citrulline + L-Aspartate => N-(L-Arginino)succinate. ATP + L-Citrulline + L-Aspartate <=> AMP + Diphosphate + N-(L-Arginino)succinate (R01954, EC 6.3.4.5). Catalysed by argininosuccinate synthase: Pelsub_P1873.
3) N-(L-Arginino)succinate => L-Arginine + Fumarate. N-(L-Arginino)succinate <=> Fumarate + L-Arginine (R01086, EC 4.3.2.1). Catalysed by argininosuccinate lyase: Pelsub_P1874.

## Arginine biosynthesis, glutamate => acetylcitrulline => arginine (module M00845, partly present)
1) L-Glutamate => N-Acetyl-L-glutamate. Acetyl-CoA + L-Glutamate <=> CoA + N-Acetyl-L-glutamate (R00259, EC 2.3.1.1). Catalysed by N-acetylglutamate synthase: Pelsub_P1125.
2) N-Acetyl-L-glutamate => N-Acetyl-L-glutamate 5-phosphate. Reaction R02649. No gene is listed for this step.
3) N-Acetyl-L-glutamate 5-phosphate => N-Acetyl-L-glutamate 5-semialdehyde. Reaction R03443. No gene is listed for this step.
4) N-Acetyl-L-glutamate 5-semialdehyde => N-Acetylornithine. Reaction R02283. No gene is listed for this step.
5) N-Acetylornithine + Carbamoyl phosphate => N-Acetyl-L-citrulline. Carbamoyl phosphate + N-Acetylornithine <=> Orthophosphate + N-Acetyl-L-citrulline (R07245, EC 2.1.3.9). Catalysed by N-acetylornithine carbamoyltransferase: Pelsub_P2197.
6) N-Acetyl-L-citrulline => L-Citrulline. N-Acetyl-L-citrulline + H2O <=> Acetate + L-Citrulline (R09107, EC 3.5.1.16). Catalysed by acetylornithine deacetylase: Pelsub_P0608, Pelsub_P0609.
7) L-Citrulline + L-Aspartate => N-(L-Arginino)succinate. Reaction R01954 (Pelsub_P1873), as in step 2 of module M00844.
8) N-(L-Arginino)succinate => L-Arginine + Fumarate. Reaction R01086 (Pelsub_P1874), as in step 3 of module M00844.

## Ornithine-ammonia cycle (module M00978, partly present)
1) Ammonia => L-Glutamine. ATP + L-Glutamate + Ammonia <=> ADP + Orthophosphate + L-Glutamine (R00253, EC 6.3.1.2). Catalysed by glutamine synthetase: Pelsub_P1448.
2) L-Glutamine => Carbamoyl phosphate. 2 ATP + L-Glutamine + HCO3- + H2O <=> 2 ADP + Orthophosphate + L-Glutamate + Carbamoyl phosphate (R00575, EC 6.3.5.5). Catalysed by carbamoyl-phosphate synthase large subunit: Pelsub_P0440; carbamoyl-phosphate synthase small subunit: Pelsub_P0439.
3) Carbamoyl phosphate => L-Citrulline. Reaction R01398 (Pelsub_P1809), as in step 1 of module M00844.
4) L-Citrulline => N-(L-Arginino)succinate. Reaction R01954 (Pelsub_P1873), as in step 2 of module M00844.
5) N-(L-Arginino)succinate => L-Arginine. Reaction R01086 (Pelsub_P1874), as in step 3 of module M00844.
6) L-Arginine => CO2 + Ammonia. Reaction R13308. No gene is listed for this step.

## Ornithine biosynthesis, mediated by LysW, glutamate => ornithine (module M00763, partly present)
1) L-Glutamate => LysW-L-glutamate. Reaction R10929. No gene is listed for this step.
2) LysW-L-glutamate => LysW-L-glutamyl 5-phosphate. LysW-L-glutamate + ATP <=> LysW-L-glutamyl 5-phosphate + ADP (R10930, EC 2.7.2.19). Catalysed by [amino group carrier protein]-L-2-aminoadipate/L-glutamate 6-kinase: Pelsub_P1478.
3) LysW-L-glutamyl 5-phosphate => LysW-L-glutamate 5-semialdehyde. LysW-L-glutamyl 5-phosphate + NADPH + H+ <=> LysW-L-glutamate 5-semialdehyde + NADP+ + Orthophosphate (R10931, EC 1.2.1.106). Catalysed by [amino group carrier protein]-6-phospho-L-2-aminoadipate/5-phospho-L-glutamate reductase: Pelsub_P1479.
4) LysW-L-glutamate 5-semialdehyde => LysW-L-ornithine. LysW-L-glutamate 5-semialdehyde + L-Glutamate <=> LysW-L-ornithine + 2-Oxoglutarate (R10932, EC 2.6.1.-). Catalysed by [amino-group carrier protein]-gamma-(L-lysyl/L-ornithyl)-L-glutamate aminotransferase: Pelsub_P1477.
5) LysW-L-ornithine => L-Ornithine. LysW-L-ornithine + H2O <=> L-Ornithine + alpha-Aminoadipate carrier protein LysW (R10933, EC 3.5.1.132). Catalysed by [amino group carrier protein]-lysine/ornithine hydrolase: Pelsub_P1476.

## Further reactions
- N-Acetylornithine => L-Ornithine. N-Acetylornithine + H2O <=> Acetate + L-Ornithine (R00669, EC 3.5.1.16). Catalysed by acetylornithine deacetylase: Pelsub_P0608, Pelsub_P0609.
- L-Glutamate <=> Ammonia. L-Glutamate + NAD+ + H2O <=> 2-Oxoglutarate + Ammonia + NADH + H+ (R00243, EC 1.4.1.2). Catalysed by glutamate dehydrogenase: Pelsub_P0254, Pelsub_P0735.
- Ammonia <=> Carbamoyl phosphate. ATP + Ammonia + HCO3- <=> ADP + Carbamoyl phosphate + H2O (R00150, EC 2.7.2.2). Catalysed by carbamate kinase: Pelsub_P2196.
- L-Glutamine => Ammonia. L-Glutamine + H2O <=> L-Glutamate + Ammonia (R00256, EC 6.3.5.5). Catalysed by carbamoyl-phosphate synthase large subunit: Pelsub_P0440; carbamoyl-phosphate synthase small subunit: Pelsub_P0439.
- 2-Oxoglutarate => L-Glutamate. L-Aspartate + 2-Oxoglutarate <=> Oxaloacetate + L-Glutamate (R00355, EC 2.6.1.1). Catalysed by aspartate aminotransferase: Pelsub_P1216.

## Modules complete in this genome
- Arginine biosynthesis, ornithine => arginine (M00844)
